Organism: Oryza sativa ssp. japonica
Source: MapMan bin assignment (PLAZA 5.0)

Genes assigned to this bin (3):
- LOC4328693 (putative coatomer subunit beta'-3)
- LOC4328694 (coatomer subunit beta'-2-like)
- LOC4340097 (coatomer subunit beta'-1-like)

MapMan bin: Vesicle trafficking > Golgi-ER retrograde trafficking > Coat protein I (COPI) coatomer machinery > coat protein complex > subunit beta2
Identifier: 22.2.1.1.2
Parent bin: Vesicle trafficking > Golgi-ER retrograde trafficking > Coat protein I (COPI) coatomer machinery > coat protein complex
